Organism: Panicum hallii
Source: MapMan bin assignment (PLAZA 5.0)

Genes assigned to this bin (1):
- Pahal.4G082700

MapMan bin: Secondary metabolism > phenolics > flavonoid biosynthesis > isoflavonoids > isoflavone synthase
Identifier: 9.2.2.9.1
Parent bin: Secondary metabolism > phenolics > flavonoid biosynthesis > isoflavonoids
